RNA polymerase - Sturnira hondurensis
KEGG pathway shon03020
Organism: Sturnira hondurensis (Eukaryotes > Animals > Mammals > Chiroptera)
Derived from the reference map by orthology, which does not show that the pathway is active here.
Class: Genetic Information Processing > Transcription

## Genes
POLR1A (118982202): DNA-directed RNA polymerase I subunit RPA1 [K02999; EC 2.7.7.6]
POLR1H (118986967): DNA-directed RNA polymerase I subunit RPA12 [K03000]
POLR1B (118981853): DNA-directed RNA polymerase I subunit RPA2 [K03002; EC 2.7.7.6]
POLR1F (118993776): DNA-directed RNA polymerase I subunit RPA43 [K03004]
POLR1E (118979726): DNA-directed RNA polymerase I subunit RPA49 [K03005]
POLR2A (118974746): DNA-directed RNA polymerase II subunit RPB1 [K03006; EC 2.7.7.6]
POLR2L (118982236): DNA-directed RNA polymerases I, II, and III subunit RPABC5 [K03007]
POLR2J (118992832): DNA-directed RNA polymerase II subunit RPB11 [K03008]
POLR2K (118988556): DNA-directed RNA polymerases I, II, and III subunit RPABC4 [K03009]
POLR2B (118978615): DNA-directed RNA polymerase II subunit RPB2 [K03010; EC 2.7.7.6]
POLR2C (118983938): DNA-directed RNA polymerase II subunit RPB3 [K03011]
POLR2D (119003604): DNA-directed RNA polymerase II subunit RPB4 [K03012]
POLR2E (118984403): DNA-directed RNA polymerases I, II, and III subunit RPABC1 [K03013]
POLR2F (119002392): DNA-directed RNA polymerases I, II, and III subunit RPABC2 [K03014]
POLR2G (118991628): DNA-directed RNA polymerase II subunit RPB7 [K03015]
POLR2H (119004257): DNA-directed RNA polymerases I, II, and III subunit RPABC3 [K03016]
POLR3A (118993859): DNA-directed RNA polymerase III subunit RPC1 [K03018; EC 2.7.7.6]
POLR3K (118978876): DNA-directed RNA polymerase III subunit RPC11 [K03019]
118995802: DNA-directed RNA polymerases I and III subunit RPAC2 [K03020]
POLR3B (119002284): DNA-directed RNA polymerase III subunit RPC2 [K03021; EC 2.7.7.6]
POLR3H (119002223): DNA-directed RNA polymerase III subunit RPC8 [K03022]
POLR3C (118982136): DNA-directed RNA polymerase III subunit RPC3 [K03023]
POLR3G (118977243): DNA-directed RNA polymerase III subunit RPC7 [K03024]
POLR3GL (118982125): DNA-directed RNA polymerase III subunit RPC7 [K03024]
POLR3F (118994386): DNA-directed RNA polymerase III subunit RPC6 [K03025]
POLR3D (118975092): DNA-directed RNA polymerase III subunit RPC4 [K03026]
POLR1C (118991993): DNA-directed RNA polymerases I and III subunit RPAC1 [K03027]
POLR3E (118996182): DNA-directed RNA polymerase III subunit RPC5 [K14721]
POLR2M (118992255): DNA-directed RNA polymerase II subunit GRINL1A [K21987]
CRCP (118984007): DNA-directed RNA polymerase III subunit RPC9 [K25304]
POLR1G (118995489): DNA-directed RNA polymerase I subunit RPA34 [K25436]
